# Monobactam biosynthesis - Pseudomonas wayambapalatensis
KEGG pathway pwy00261
Organism: Pseudomonas wayambapalatensis (Prokaryotes > Bacteria > other Gammaproteobacteria > Pseudomonas)
Projected from a reference pathway through KEGG orthologs, so not all of it need apply to this organism.
Class: Metabolism > Biosynthesis of other secondary metabolites

Monobactams are beta-lactam antibiotics containing a monocyclic beta-lactam nucleus, which is structurally different from penicillin and cephalosporin core structures with another fused ring. This diagram shows biosynthesis of nocardicin A, a naturally occurring monobactam, via the pentapeptide formed by condensation of L-4-hydroxyphenylglycine (L-pHPG), L-arginine and L-serine. Other naturally occurring monobactams are also shown but the biosynthetic pathway is not yet fully characterized. Sulfazecin and other 3-aminomonobactamic acid derivatives are derived from serine or threonine, and tabtoxinine-beta-lactam is a phytotoxin. Aztreonam, a synthetic monobactam originally isolated as SQ 26,180 from Chromobacterium violaceum, is the first clinically used monobactam.

Reactions:
- L-4-Hydroxyphenylglycine + L-Arginine + L-Serine => Nocardicin G. 5 ATP + 3 L-4-Hydroxyphenylglycine + L-Arginine + L-Serine + H2O <=> 5 AMP + 5 Diphosphate + Nocardicin G + L-4-Hydroxyphenylglycyl-L-arginine (R10880). Catalysed by MbtH protein: HU734_015895.
- Nocardicin G => Isonocardicin C. S-Adenosyl-L-methionine + Nocardicin G <=> 5'-Methylthioadenosine + Isonocardicin C (R10881, EC 2.5.1.38). Catalysed by isonocardicin synthase: HU734_009855.
- Nocardicin E => Isonocardicin A. S-Adenosyl-L-methionine + Nocardicin E <=> 5'-Methylthioadenosine + Isonocardicin A (R03072, EC 2.5.1.38). Catalysed by isonocardicin synthase: HU734_009855.
- L-Aspartate => 4-Phospho-L-aspartate. ATP + L-Aspartate <=> ADP + 4-Phospho-L-aspartate (R00480, EC 2.7.2.4). Catalysed by aspartate kinase: HU734_008285.
- Sulfate => Adenylyl sulfate. ATP + Sulfate <=> Diphosphate + Adenylyl sulfate (R00529, EC 2.7.7.4). Catalysed by bifunctional enzyme CysN/CysC: cysN (HU734_005560); sulfate adenylyltransferase subunit 2: cysD (HU734_005555).
- Pyruvate + L-Aspartate 4-semialdehyde => (2S,4S)-4-Hydroxy-2,3,4,5-tetrahydrodipicolinate. L-Aspartate 4-semialdehyde + Pyruvate <=> (2S,4S)-4-Hydroxy-2,3,4,5-tetrahydrodipicolinate + H2O (R10147, EC 4.3.3.7). Catalysed by 4-hydroxy-tetrahydrodipicolinate synthase: dapA (HU734_007050), HU734_014370.
- (2S,4S)-4-Hydroxy-2,3,4,5-tetrahydrodipicolinate => 2,3,4,5-Tetrahydrodipicolinate. 2,3,4,5-Tetrahydrodipicolinate + NAD+ + H2O <=> (2S,4S)-4-Hydroxy-2,3,4,5-tetrahydrodipicolinate + NADH + H+ (R04198, EC 1.17.1.8). Catalysed by 4-hydroxy-tetrahydrodipicolinate reductase: dapB (HU734_022480).
- (2S,4S)-4-Hydroxy-2,3,4,5-tetrahydrodipicolinate => 2,3,4,5-Tetrahydrodipicolinate. 2,3,4,5-Tetrahydrodipicolinate + NADP+ + H2O <=> (2S,4S)-4-Hydroxy-2,3,4,5-tetrahydrodipicolinate + NADPH + H+ (R04199, EC 1.17.1.8). Catalysed by 4-hydroxy-tetrahydrodipicolinate reductase: dapB.
- Tabtoxinine-beta-lactam => N1-Acetyl-tabtoxinine-beta-lactam. Acetyl-CoA + Tabtoxinine-beta-lactam <=> CoA + N1-Acetyl-tabtoxinine-beta-lactam (R10893, EC 2.3.1.-). Catalysed by acetyltransferase: HU734_003775.

Other genes on the map:
- asd (HU734_018040): aspartate-semialdehyde dehydrogenase [K00133; EC 1.2.1.11]
